A KEGG organism pathway
Organism: Pseudomonas lundensis (Prokaryotes > Bacteria > other Gammaproteobacteria > Pseudomonas)
The steps and any description are KEGG's general ones. This genome's genes are matched to them by orthology.

## Genes
* AA042_07490: DNA-directed RNA polymerase subunit beta [K03043; EC 2.7.7.6]
* AA042_07485: DNA-directed RNA polymerase subunit beta' [K03046; EC 2.7.7.6]
* AA042_07330: DNA-directed RNA polymerase subunit alpha [K03040; EC 2.7.7.6]
* AA042_09780: DNA-directed RNA polymerase subunit omega [K03060; EC 2.7.7.6]

The pathway described above: RNA polymerase - Pseudomonas lundensis
KEGG pathway plq03020
Class: Genetic Information Processing > Transcription
